Glycerolipid metabolism - Candidatus Methylopumilus planktonicus
KEGG pathway mbat00561
Organism: Candidatus Methylopumilus planktonicus (Prokaryotes > Bacteria > Betaproteobacteria > Methylopumilus)
Derived from the reference map by orthology, which does not show that the pathway is active here.
Class: Metabolism > Lipid metabolism

Reactions
- 1-Acyl-sn-glycerol 3-phosphate => Phosphatidate. Phosphatidate + CoA <=> 1-Acyl-sn-glycerol 3-phosphate + Acyl-CoA (R02241, EC 2.3.1.51). Catalysed by 1-acyl-sn-glycerol-3-phosphate acyltransferase: BN1208_0077, BN1208_1014, BN1208_1097.
- Acyl phosphate + sn-Glycerol 3-phosphate => 1-Acyl-sn-glycerol 3-phosphate. Acyl phosphate + sn-Glycerol 3-phosphate <=> 1-Acyl-sn-glycerol 3-phosphate + Orthophosphate (R12241, EC 2.3.1.275). Catalysed by acyl phosphate:glycerol-3-phosphate acyltransferase: plsY (BN1208_1240).
- 1,2-Diacyl-sn-glycerol => Phosphatidate. ATP + 1,2-Diacyl-sn-glycerol <=> ADP + Phosphatidate (R02240, EC 2.7.1.107). Catalysed by diacylglycerol kinase (ATP): dgkA (BN1208_1018).
- 1,2-Diacyl-sn-glycerol => 1,2-Diacyl-3-alpha-D-glucosyl-sn-glycerol. UDP-glucose + 1,2-Diacyl-sn-glycerol <=> UDP + 1,2-Diacyl-3-alpha-D-glucosyl-sn-glycerol (R10850, EC 2.4.1.337). Catalysed by 1,2-diacylglycerol 3-alpha-glucosyltransferase: BN1208_1012.
- Acyl-[acyl-carrier protein] => Acyl phosphate. Acyl-[acyl-carrier protein] + Orthophosphate <=> Acyl phosphate + Acyl-carrier protein (R12240, EC 2.3.1.274). Catalysed by phosphate acyltransferase: plsX (BN1208_0784).
